# Taurine and hypotaurine metabolism - Oryza glaberrima (African rice)
KEGG pathway ogl00430
Organism: Oryza glaberrima (African rice) (Eukaryotes > Plants > Monocots > Grass family)
Projected from a reference pathway through KEGG orthologs, so not all of it need apply to this organism.
Class: Metabolism > Metabolism of other amino acids

## Reactions
- L-Cysteate => Taurine. L-Cysteate <=> Taurine + CO2 (R01682, EC 4.1.1.15). Catalysed by glutamate decarboxylase: 127765574, 127766948, 127769766, 127772310, 127782222.
- Taurine => 5-L-Glutamyl-taurine. (5-L-Glutamyl)-peptide + Taurine <=> Peptide + 5-L-Glutamyl-taurine (R01687, EC 2.3.2.2). Catalysed by gamma-glutamyltranspeptidase / glutathione hydrolase / leukotriene-C4 hydrolase: 127769410, 127780432.
- 3-Sulfino-L-alanine => Hypotaurine. 3-Sulfino-L-alanine <=> Hypotaurine + CO2 (R02466, EC 4.1.1.15). Catalysed by glutamate decarboxylase: 127765574, 127766948, 127769766, 127772310, 127782222.
- Hypotaurine => Taurine. Hypotaurine + NADPH + H+ + Oxygen <=> Taurine + NADP+ + H2O (R12959, EC 1.8.1.-). Catalysed by dimethylaniline monooxygenase (N-oxide forming) / hypotaurine monooxygenase: 127768621, 127771185, 127777548, 127783969, 127783970, 127783972.
